# Butanoate metabolism - Xanthomonas citri subsp. citri 306
KEGG pathway xct00650
Organism: Xanthomonas citri subsp. citri 306 (Prokaryotes > Bacteria > other Gammaproteobacteria > Xanthomonas)
The steps and any description are KEGG's general ones. This genome's genes are matched to them by orthology.
Class: Metabolism > Carbohydrate metabolism

Reactions:
* Acetyl-CoA <=> Acetoacetyl-CoA. 2 Acetyl-CoA <=> CoA + Acetoacetyl-CoA (R00238, EC 2.3.1.9). Catalysed by acetyl-CoA C-acetyltransferase: J151_00330, J151_01493.
* Crotonoyl-CoA <=> (S)-3-Hydroxybutanoyl-CoA. (S)-3-Hydroxybutanoyl-CoA <=> Crotonoyl-CoA + H2O (R03026, EC 4.2.1.150, 4.2.1.17). Catalysed by short-chain-enoyl-CoA hydratase: J151_01736; 3-hydroxyacyl-CoA dehydrogenase / enoyl-CoA hydratase / 3-hydroxybutyryl-CoA epimerase: J151_01462.
* (S)-3-Hydroxybutanoyl-CoA <=> Acetoacetyl-CoA. (S)-3-Hydroxybutanoyl-CoA + NAD+ <=> Acetoacetyl-CoA + NADH + H+ (R01975, EC 1.1.1.35). Catalysed by 3-hydroxyacyl-CoA dehydrogenase / enoyl-CoA hydratase / 3-hydroxybutyryl-CoA epimerase: J151_01462; 3-hydroxyacyl-CoA dehydrogenase: J151_02172.
* (S)-3-Hydroxybutanoyl-CoA <=> (R)-3-Hydroxybutanoyl-CoA (R03276, EC 5.1.2.3). Catalysed by 3-hydroxyacyl-CoA dehydrogenase / enoyl-CoA hydratase / 3-hydroxybutyryl-CoA epimerase: J151_01462.
* (R)-3-Hydroxybutanoyl-CoA <=> Acetoacetyl-CoA. (R)-3-Hydroxybutanoyl-CoA + NADP+ <=> Acetoacetyl-CoA + NADPH + H+ (R01977, EC 1.1.1.36). Catalysed by acetoacetyl-CoA reductase: J151_02573, J151_03674.
* (R)-3-Hydroxybutanoyl-CoA <=> Poly-beta-hydroxybutyrate. n (R)-3-Hydroxybutanoyl-CoA <=> Poly-beta-hydroxybutyrate + n CoA (R04254, EC 2.3.1.304). Catalysed by poly[(R)-3-hydroxyalkanoate] polymerase subunit PhaC: J151_02207; poly[(R)-3-hydroxyalkanoate] polymerase subunit PhaE: J151_02206.
* Poly-beta-hydroxybutyrate <=> (R)-3-((R)-3-Hydroxybutanoyloxy)butanoate. Poly-beta-hydroxybutyrate + H2O <=> Poly[(R)-3-hydroxybutanoate]x + (R)-3-((R)-3-Hydroxybutanoyloxy)butanoate (R05118, EC 3.1.1.75). Catalysed by poly(3-hydroxybutyrate) depolymerase: J151_01546.
* 2-Hydroxyglutarate <=> 2-Hydroxyglutaryl-CoA. Acetyl-CoA + 2-Hydroxyglutarate <=> Acetate + 2-Hydroxyglutaryl-CoA (R04000, EC 2.8.3.12). Catalysed by glutaconate CoA-transferase, subunit A: J151_00486; glutaconate CoA-transferase, subunit B: J151_00487.

Other genes on the map:
* J151_00256: putative paraquat-inducible protein
* J151_02236: succinate dehydrogenase subunit
* J151_02238: succinate dehydrogenase subunit
* J151_02234: succinate dehydrogenase subunit
